A KEGG organism pathway
Organism: Deefgea piscis (Prokaryotes > Bacteria > Betaproteobacteria > Deefgea)
Genes are placed on KEGG's reference pathway by orthology. The organism may not use every step.

Reaction sequence 1:
(1) Acetyl-CoA + Oxaloacetate <=> Citrate. Citrate + CoA <=> Acetyl-CoA + H2O + Oxaloacetate (R00351, EC 2.3.3.1). Catalysed by citrate synthase: gltA (HQN60_13150).
(2) Citrate <=> cis-Aconitate. Citrate <=> cis-Aconitate + H2O (R01325, EC 4.2.1.3). Catalysed by aconitate hydratase 2 / 2-methylisocitrate dehydratase: acnB (HQN60_13505).
(3) cis-Aconitate <=> Isocitrate. Isocitrate <=> cis-Aconitate + H2O (R01900, EC 4.2.1.3). Catalysed by aconitate hydratase 2 / 2-methylisocitrate dehydratase: acnB.
(4) Isocitrate => Glyoxylate. Isocitrate <=> Succinate + Glyoxylate (R00479, EC 4.1.3.1). Catalysed by isocitrate/methylisocitrate lyase: aceA (HQN60_03530).
(5) Acetyl-CoA + Glyoxylate <=> (S)-Malate. (S)-Malate + CoA <=> Acetyl-CoA + H2O + Glyoxylate (R00472, EC 2.3.3.9). Catalysed by malate synthase: HQN60_03535.
(6) (S)-Malate <=> Oxaloacetate. (S)-Malate + NAD+ <=> Oxaloacetate + NADH + H+ (R00342, EC 1.1.1.37). Catalysed by malate dehydrogenase: HQN60_13115.

Reaction sequence 2 (genes listed for only part of it):
(1) D-Ribulose 1,5-bisphosphate => 2-Phosphoglycolate + 3-Phospho-D-glycerate. Reaction R03140. No gene is listed for this step.
(2) 2-Phosphoglycolate => Glycolate. 2-Phosphoglycolate + H2O <=> Glycolate + Orthophosphate (R01334, EC 3.1.3.18). Catalysed by phosphoglycolate phosphatase: HQN60_05325, HQN60_09290, HQN60_13290.
(3) Glycolate + Oxygen <=> Glyoxylate + Hydrogen peroxide. Reaction R00475. No gene is listed for this step.
(4) Hydrogen peroxide => Oxygen. 2 Hydrogen peroxide <=> Oxygen + 2 H2O (R00009, EC 1.11.1.6). Catalysed by catalase: HQN60_05680.
(5) From the product of step 3: Glyoxylate + L-Glutamate => 2-Oxoglutarate + Glycine. Glycine + 2-Oxoglutarate <=> Glyoxylate + L-Glutamate (R00372, EC 2.6.1.44, 2.6.1.-). Catalysed by alanine-glyoxylate transaminase / serine-glyoxylate transaminase / serine-pyruvate transaminase: HQN60_06100; 2-aminoadipate transaminase: HQN60_14245.
- Alternative to step 5: Glyoxylate => Glycine. L-Alanine + Glyoxylate <=> Pyruvate + Glycine (R00369, EC 2.6.1.44, 2.6.1.-). Catalysed by alanine-glyoxylate transaminase / serine-glyoxylate transaminase / serine-pyruvate transaminase: HQN60_06100; 2-aminoadipate transaminase: HQN60_14245.
(6) Glycine => L-Serine. 5,10-Methylenetetrahydrofolate + Glycine + H2O <=> Tetrahydrofolate + L-Serine (R00945, EC 2.1.2.1). Catalysed by glycine hydroxymethyltransferase: HQN60_13355.
(7) L-Serine + Glyoxylate <=> Hydroxypyruvate + Glycine (R00588, EC 2.6.1.45). Catalysed by alanine-glyoxylate transaminase / serine-glyoxylate transaminase / serine-pyruvate transaminase: HQN60_06100.
(8) Hydroxypyruvate => D-Glycerate. D-Glycerate + NAD+ <=> Hydroxypyruvate + NADH + H+ (R01388, EC 1.1.1.29). Catalysed by glycerate dehydrogenase: HQN60_00645.
(9) D-Glycerate => 3-Phospho-D-glycerate. Reaction R01514. No gene is listed for this step.
(10) From the product of step 7: Glycine => Ammonia. Glycine + Tetrahydrofolate + NAD+ <=> 5,10-Methylenetetrahydrofolate + Ammonia + CO2 + NADH + H+ (R01221, EC 1.4.1.27). Catalysed by glycine cleavage system P protein (glycine dehydrogenase): gcvP (HQN60_13015); dihydrolipoyl dehydrogenase: lpdA (HQN60_02710), lpdA (HQN60_13165); glycine cleavage system T protein (aminomethyltransferase): gcvT (HQN60_13005); glycine cleavage system H protein: gcvH (HQN60_13010).

Further reactions:
- Acetyl-CoA => Acetoacetyl-CoA. 2 Acetyl-CoA <=> CoA + Acetoacetyl-CoA (R00238, EC 2.3.1.9). Catalysed by acetyl-CoA C-acetyltransferase: HQN60_14705.
- Acetoacetyl-CoA => (R)-3-Hydroxybutanoyl-CoA. (R)-3-Hydroxybutanoyl-CoA + NADP+ <=> Acetoacetyl-CoA + NADPH + H+ (R01977, EC 1.1.1.36). Catalysed by acetoacetyl-CoA reductase: phbB (HQN60_13795).
- (R)-3-Hydroxybutanoyl-CoA => Crotonoyl-CoA. (R)-3-Hydroxybutanoyl-CoA <=> Crotonoyl-CoA + H2O (R03027, EC 4.2.1.55). Catalysed by 3-hydroxybutyryl-CoA dehydratase: HQN60_00970.
- Glycolate <=> Glyoxylate. Glycolate + NAD+ <=> Glyoxylate + NADH + H+ (R00717, EC 1.1.1.29). Catalysed by glycerate dehydrogenase: HQN60_00645.
- L-Glutamate => L-Glutamine. ATP + L-Glutamate + Ammonia <=> ADP + Orthophosphate + L-Glutamine (R00253, EC 6.3.1.2). Catalysed by glutamine synthetase: glnA (HQN60_01485), HQN60_07385.
- D-Glycerate => 2-Phospho-D-glycerate. D-Glycerate + ATP <=> 2-Phospho-D-glycerate + ADP (R08572, EC 2.7.1.165). Catalysed by glycerate 2-kinase: HQN60_03055.
- Acetate => Acetyl-CoA. ATP + Acetate + CoA <=> AMP + Diphosphate + Acetyl-CoA (R00235, EC 6.2.1.1). Catalysed by acetyl-CoA synthetase: acs (HQN60_02900).
- 4-Hydroxy-2-oxoglutarate <=> Pyruvate + Glyoxylate (R00470, EC 4.1.3.42). Catalysed by 2-dehydro-3-deoxyphosphogluconate aldolase / (4S)-4-hydroxy-2-oxoglutarate aldolase: eda (HQN60_02670).
- N-Formylderivatives => Formate. 10-Formyltetrahydrofolate + H2O <=> Formate + Tetrahydrofolate (R00944, EC 3.5.1.10). Catalysed by formyltetrahydrofolate deformylase: purU (HQN60_11940).

The pathway described above: Glyoxylate and dicarboxylate metabolism - Deefgea piscis
KEGG pathway dee00630
Class: Metabolism > Carbohydrate metabolism

Modules complete in this genome:
- Glyoxylate cycle (M00012)
- Glycine cleavage system (M00621)
